One subsystem of 293424.7 (emmamglass/bacterialvaginosis_interactions), a genome-scale metabolic model of uncultured Gardnerella sp.: 7 reactions and 8 genes.
The model file names no subsystems; reactions are grouped by the subsystem or pathway that their identifiers have in BiGG, VMH, KEGG or MetaCyc, so a group may be only a fragment of its pathway.
The model names genes by KEGG entries, such as pth:PTH_0951. These are probably homologs, not this organism's own genes.

1. S-Adenosyl-L-Methionine:Cobalt-Precorrin-5B (C1)-Methyltransferase, EC 2.1.1.195
   Cobalt-precorrin 5B + S-Adenosyl-L-methionine <=> Cobalt-precorrin 6 + S-Adenosyl-homocysteine + H+  (cytosol)
   Genes: pth:PTH_0951 or fpra:CG447_11805

2. Uroporphyrinogen Methyltransferase, EC 2.1.1.107
   UroporphyrinogenIII + 2 S-Adenosyl-L-methionine <=> Precorrin 2 + 2 S-Adenosyl-homocysteine + H+  (cytosol)
   Genes: clg:Calag_1153

3. Anaerobic Cobalt Chelatase, EC 4.99.1.3
   Co2+ + Sirohydrochlorin <=> Cobalt-precorrin 2 + 2 H+  (cytosol)
   Genes: kal:KALB_1452

4. Coproporphyrinogen-Iii:S-Adenosyl-L-Methionine Oxidoreductase(Decarboxylating), EC 1.3.98.3, 1.3.99.22
   CoproporphyrinogenIII + 2 S-Adenosyl-L-methionine <=> ProtoporphyrinogenIX + 2 5'-Deoxyadenosine + 2 CO2 + 2 L-Methionine  (cytosol)
   Genes: dfo:Dform_00671

5. Protoporphyrinogen Oxidase, EC 1.3.3.4
   3 O2 + ProtoporphyrinogenIX <=> 3 H2O2 + Protoporphyrin  (cytosol)

6. Magnesium-protoporphyrin IX chelatase, EC 6.6.1.1
   Mg + Protoporphyrin + H2O + ATP <=> Mg-protoporphyrin IX + ADP + Phosphate + 3 H+  (cytosol)
   Genes: cij:WG74_05010 or mka:MK0192

7. (S)-4-Amino-5-oxopentanoate 4,5-aminomutase, EC 5.4.3.8
   L-Glutamate1-semialdehyde <=> 5-Aminolevulinate  (cytosol)
   Genes: ckp:ckrop_1905

Subsystem: Porphyrin and chlorophyll metabolism